Pathway: Ubiquinone and other terpenoid-quinone biosynthesis - Deinococcus puniceus
KEGG pathway dpu00130
Organism: Deinococcus puniceus (Prokaryotes > Bacteria > Deinococcota > Deinococcus)
Derived from the reference map by orthology, which does not show that the pathway is active here.
Class: Metabolism > Metabolism of cofactors and vitamins

[Menaquinone biosynthesis, futalosine pathway (module M00930, complete in this genome)]
1) Chorismate => 3-[(1-Carboxyvinyl)oxy]benzoate. Chorismate <=> 3-[(1-Carboxyvinyl)oxy]benzoate + H2O (R10666, EC 4.2.1.151). Catalysed by chorismate dehydratase: SU48_13660.
2) 3-[(1-Carboxyvinyl)oxy]benzoate => 6-Amino-6-deoxyfutalosine. S-Adenosyl-L-methionine + 3-[(1-Carboxyvinyl)oxy]benzoate + H2O <=> 6-Amino-6-deoxyfutalosine + L-Methionine + HCO3- (R10667, EC 2.5.1.120). Catalysed by aminodeoxyfutalosine synthase: SU48_13645.
3) 6-Amino-6-deoxyfutalosine => Futalosine. 6-Amino-6-deoxyfutalosine + H2O <=> Futalosine + Ammonia (R10695, EC 3.5.4.40). Catalysed by aminodeoxyfutalosine deaminase: SU48_03690.
4) Futalosine => Dehypoxanthine futalosine. Futalosine + H2O <=> Dehypoxanthine futalosine + Hypoxanthine (R08587, EC 3.2.2.26). Catalysed by futalosine hydrolase: SU48_04135.
5) Dehypoxanthine futalosine => Cyclic dehypoxanthine futalosine. Dehypoxanthine futalosine + S-Adenosyl-L-methionine <=> Cyclic dehypoxanthine futalosine + 5'-Deoxyadenosine + L-Methionine (R08588, EC 1.21.98.1). Catalysed by cyclic dehypoxanthinyl futalosine synthase: SU48_10800.
6) Cyclic dehypoxanthine futalosine => 1,4-Dihydroxy-6-naphthoate. Cyclic dehypoxanthine futalosine <=> 1,4-Dihydroxy-6-naphthoate + Glycerone (R08589, EC 4.1.99.29). Catalysed by 5,8-dihydroxy-2-naphthoate synthase: SU48_04195.

[Further reactions]
(1R,6R)-6-Hydroxy-2-succinylcyclohexa-2,4-diene-1-carboxylate => 2-Succinylbenzoate. 2-Succinylbenzoate + H2O <=> (1R,6R)-6-Hydroxy-2-succinylcyclohexa-2,4-diene-1-carboxylate (R04031, EC 4.2.1.113). Catalysed by o-succinylbenzoate synthase: SU48_12680.
1,4-Dihydroxy-2-naphthoyl-CoA => 1,4-Dihydroxy-2-naphthoate. 1,4-Dihydroxy-2-naphthoyl-CoA + H2O <=> 1,4-Dihydroxy-2-naphthoate + CoA (R07262, EC 3.1.2.28). Catalysed by 1,4-dihydroxy-2-naphthoyl-CoA hydrolase: SU48_11790.
4-Hydroxybenzoate + all-trans-Polyprenyl diphosphate => 4-Hydroxy-3-polyprenylbenzoate. all-trans-Polyprenyl diphosphate + 4-Hydroxybenzoate <=> 4-Hydroxy-3-polyprenylbenzoate + Diphosphate (R05000, EC 2.5.1.39). Catalysed by 4-hydroxybenzoate polyprenyltransferase: SU48_00750.
2-Methoxy-6-all-trans-polyprenyl-1,4-benzoquinol => 5-Methoxy-2-methyl-3-(all-trans-polyprenyl)benzene-1,4-diol. S-Adenosyl-L-methionine + 2-Methoxy-6-all-trans-polyprenyl-1,4-benzoquinol <=> S-Adenosyl-L-homocysteine + 5-Methoxy-2-methyl-3-(all-trans-polyprenyl)benzene-1,4-diol (R09737, EC 2.1.1.201). Catalysed by demethylmenaquinone methyltransferase / 2-methoxy-6-polyprenyl-1,4-benzoquinol methylase: SU48_13180.
Demethylmenaquinol => Menaquinol. Demethylmenaquinol + S-Adenosyl-L-methionine <=> Menaquinol + S-Adenosyl-L-homocysteine (R09736, EC 2.1.1.163). Catalysed by demethylmenaquinone methyltransferase / 2-methoxy-6-polyprenyl-1,4-benzoquinol methylase: SU48_13180.
4-Hydroxy-3-polyprenylbenzoate => 2-Polyprenylphenol. 2-Polyprenylphenol + CO2 <=> 4-Hydroxy-3-polyprenylbenzoate (R04985, EC 4.1.1.98). Catalysed by 4-hydroxy-3-polyprenylbenzoate decarboxylase: SU48_12540; flavin prenyltransferase: SU48_01130.
2-Polyprenyl-6-methoxy-1,4-benzoquinone + S-Adenosyl-L-methionine <=> 2-Polyprenyl-3-methyl-6-methoxy-1,4-benzoquinone + S-Adenosyl-L-homocysteine (R08774). Catalysed by demethylmenaquinone methyltransferase / 2-methoxy-6-polyprenyl-1,4-benzoquinol methylase: SU48_13180.

[Modules complete in this genome]
Menaquinone biosynthesis, futalosine pathway (M00930)
